NAD Metabolism in Planococcus rifietoensis M8
Subsystem of EMBL GEMs Planococcus rifietoensis M8, a genome-scale metabolic model of Planococcus rifietoensis M8. It holds 3 reactions and 3 genes.
The model file names no subsystems; reactions are grouped by the subsystem or pathway that their identifiers have in BiGG, VMH, KEGG or MetaCyc, so a group may be only a fragment of its pathway.

1. Nicotinate-mononucleotide adenylyltransferase, EC 6.3.5.1
   ATP + Deamino-NAD+ + L-Glutamine + H2O -> AMP + L-Glutamate + H+ + NAD+ + Diphosphate  (cytosol)
   Genes: WP_058380969.1

2. Nicotinamide ribonucleotide phosphohydrolase, EC 3.1.3.5
   H2O + NMN -> Phosphate + N Ribosylnicotinamide C11H15N2O5  (cytosol)
   Genes: WP_058381203.1

3. Purine nucleoside phosphorylase, EC 2.4.2.1
   Phosphate + N Ribosylnicotinamide C11H15N2O5 <-> H+ + Nicotinamide + Alpha-D-Ribose 1-phosphate  (cytosol)
   Genes: WP_058380644.1